One subsystem of EMBL GEMs Streptosporangium roseum DSM 43021, a genome-scale metabolic model of Streptosporangium roseum DSM 43021: 3 reactions and 4 genes.
The model file names no subsystems; reactions are grouped by the subsystem or pathway that their identifiers have in BiGG, VMH, KEGG or MetaCyc, so a group may be only a fragment of its pathway.

reaction | equation | compartment | EC | gene rule | PMID
Adenylate kinase (Inorganic triphosphate) | AMP + Inorganic triphosphate ⇌ ADP + Diphosphate | cytosol | 2.7.4.3 | WP_012887852.1 | -
CTP synthase  NH3 | ATP + Ammonium + UTP → ADP + CTP + 2 H+ + Phosphate | cytosol | 6.3.4.2 | WP_012891136.1 or WP_043655618.1 | -
5-Methylcytosine aminohydrolase | H+ + H2O + 5-Methylcytosine ⇌ Ammonium + Thymine | cytosol | 3.5.4.1 | WP_043658340.1 | -

Genes: WP_012887852.1, WP_012891136.1, WP_043655618.1, WP_043658340.1

Subsystem: Nucleotide Metabolism